Lipid metabolism > lipid degradation > sphingolipid degradation > sphingosine-1-phosphate lyase
Panicum hallii, MapMan bin assignment (PLAZA 5.0)

Identifier: 5.7.5.4
Parent bin: Lipid metabolism > lipid degradation > sphingolipid degradation

Genes assigned to this bin (1):
- Pahal.5G437700
